UDP-alpha-D-xylose biosynthesis in Helicobacter fennelliae MRY12-0050

Class: Nucleotide-sugar biosynthesis. Proteins placed by automatic annotation (unreviewed entries).

Other members. Genes: HFN_1899 (T1CZD1)
